A KEGG organism pathway
Organism: Azospirillum doebereinerae (Prokaryotes > Bacteria > Alphaproteobacteria > Azospirillum)
Genes are placed on KEGG's reference pathway by orthology. The organism may not use every step.

Reactions
2-Hydroxy-2,4-pentadienoate => 4-Hydroxy-2-oxopentanoate. 2-Hydroxy-2,4-pentadienoate + H2O <=> 4-Hydroxy-2-oxopentanoate (R02601, EC 4.2.1.80). Catalysed by 2-keto-4-pentenoate hydratase: ACIU1J_20160.
2-Hydroxy-5-methyl-cis,cis-muconate <=> 2-Oxo-5-methyl-cis-muconate (R05389, EC 5.3.2.6). Catalysed by 4-oxalocrotonate tautomerase: ACIU1J_03655.

This pathway is Xylene degradation - Azospirillum doebereinerae.
KEGG pathway adj00622
Class: Metabolism > Xenobiotics biodegradation and metabolism
